Organism: Volvox carteri
Source: VcarteriCyc enzyme list, placed on PMN pathways by enzyme name (computationally predicted pathway/genome database)

Steps:
1. L-tyrosine + 2-oxoglutarate <=> 3-(4-hydroxyphenyl)pyruvate + L-glutamate (EC 2.6.1.1, 2.6.1.57, 2.6.1.5, 2.6.1.27)
   enzyme: tyrosine aminotransferase, encoded by Vocar.0001s0411
2. 3-(4-hydroxyphenyl)pyruvate + dioxygen => CO2 + homogentisate (EC 1.13.11.27)
   enzyme: 4-hydroxyphenylpyruvate dioxygenase, encoded by Vocar.0012s0151, Vocar.0001s0506
3. dioxygen + homogentisate => H+ + 4-maleyl-acetoacetate (EC 1.13.11.5)
   enzyme: homogentisate oxygenase, encoded by Vocar.0001s1210
4. 4-maleyl-acetoacetate => 4-fumaryl-acetoacetate (EC 5.2.1.2)
   no enzyme is linked to this step in the database
5. 4-fumaryl-acetoacetate + H2O => fumarate + acetoacetate + H+ (EC 3.7.1.2)
   enzyme: fumarylacetoacetate hydrolase, encoded by Vocar.0003s0355

Genes (5): Vocar.0001s0411, Vocar.0012s0151, Vocar.0001s0506, Vocar.0001s1210, Vocar.0003s0355

The pathway described above is: L-tyrosine degradation I

Identifier: TYRFUMCAT-PWY
Synonyms: tyrosine fumarate catabolism
Pathway class: L-tyrosine Degradation
Evidence in the reference record: computational

Summary (from the reference record of this pathway):
This pathway of L-tyrosine degradation has been characterized in mammals, some bacteria, and the fungi Aspergillus nidulans and Aspergillus fumigatus [PMID 9734339, 7568087, 15262943, 19028908] and reviewed in [PMID 15581571] and [PMID 11567547]. L-Phenylalanine degradation shares this pathway after its initial hydroxylation to L-tyrosine (see MetaCyc pathway L-phenylalanine degradation I (aerobic)). Aspergillus nidulans also degrades phenylacetate via 2-hydroxyphenylacetate to homogentisate using this pathway [PMID 7673153]. The pathway ends in intermediates of central metabolism, as indicated by the pathway links. Deficiencies of enzymes in this pathway have been associated with several human genetic disorders (as indicated in the comments for the individual enzymes in this pathway). Homogentisate is a central intermediate. In addition to being further catabolized, it can also be a biosynthetic precursor for melanins (in [PMID 8071207]), and is used by higher plants in the biosynthesis of plastoquinone and tocopherols (in [PMID 15157070] and reviewed in [PMID 15581571]) (see MetaCyc pathways plastoquinol-9 biosynthesis I and vitamin E biosynthesis (tocopherols)).

This pathway does not occur in Escherichia coli and Salmonella, which cannot utilize L-tyrosine as a carbon and energy source (McFall, E. and Newman E. G. in [Neidhardt87]). The pathway is also lacking in the yeast Saccharomyces cerevisiae which uses a limited number of carbon sources for growth, but can use most amino acids as sole nitrogen source (in [PMID 15933030]) (see MetaCyc pathways L-phenylalanine degradation II (anaerobic) and L-phenylalanine degradation III).

A variation of this pathway has been reported in some Gram positive bacteria that can degrade L-tyrosine via 2,5-dihydroxyphenylacetate (homoprotocatechuate), rather than homogentisate, to pyruvate and succinate [PMID 931949, 20216]. Another variation has been shown in the gram positive bacterium Nocardia sp. 239 which can degrade L-tyrosine to homogentisate via p-hydroxyphenylpyruvate, p-hydroxyphenylacetaldehyde, and p-hydroxyphenylacetate. D- and L-phenylalanine were similarly degraded by this organism via the corresponding non-hydroxylated compounds [deBoer88a]. There is also evidence that the yeast Yarrowia lipolytica can degrade tyrosine to homogentisate through these intermediates [PMID 11472920]. Among the archaea, however, there is little information regarding aromatic amino acid degradation, even in the well studied hyperthermophile Pyrococcus furiosus (in [PMID 15803651]), although a preliminary pathway has been proposed [PMID 8206994].
